Organism: Aegilops tauschii
Source: MapMan bin assignment (PLAZA 5.0)

Genes assigned to this bin (1):
- AET2Gv20574800

MapMan bin: External stimuli response > virus > virus infection > susceptibility factor (EXA1)
Identifier: 26.11.3.1
Parent bin: External stimuli response > virus > virus infection
